A KEGG organism pathway
Organism: Sitophilus oryzae (rice weevil) (Eukaryotes > Animals > Insects > Coleoptera)
Derived from the reference map by orthology, which does not show that the pathway is active here.

## Reaction sequence 1
Step 1: Propanoyl-CoA <=> Propenoyl-CoA. Electron-transferring flavoprotein + Propanoyl-CoA <=> Reduced electron-transferring flavoprotein + Propenoyl-CoA (R04432, EC 1.3.8.1). Catalysed by butyryl-CoA dehydrogenase: 115888773, 115888834, Arc42 (115891802). Alternatively: Propanoyl-CoA + Oxygen <=> Propenoyl-CoA + Hydrogen peroxide (R12356, EC 1.3.3.6). Catalysed by acyl-CoA oxidase: ACOX1 (115876663), 115885617, 115887423, 115887948.
Step 2: Propenoyl-CoA <=> 3-Hydroxypropionyl-CoA. 3-Hydroxypropionyl-CoA <=> Propenoyl-CoA + H2O (R03045, EC 4.2.1.17). Catalysed by enoyl-CoA hydratase: Echs1 (115880986); enoyl-CoA hydratase / long-chain 3-hydroxyacyl-CoA dehydrogenase: Mtpalpha (115878734).
Step 3: 3-Hydroxypropionyl-CoA => 3-Hydroxypropanoate. 3-Hydroxypropanoate + CoA <=> 3-Hydroxypropionyl-CoA + H2O (R03158, EC 3.1.2.4). Catalysed by 3-hydroxyisobutyryl-CoA hydrolase: 115886785.
Step 4: 3-Hydroxypropanoate <=> 3-Oxopropanoate. 3-Hydroxypropanoate + NAD+ <=> 3-Oxopropanoate + NADH + H+ (R01608, EC 1.1.1.59). Catalysed by 3-hydroxyisobutyrate/3-hydroxypropionate dehydrogenase: 115888464.
Step 5: 3-Oxopropanoate => Acetyl-CoA. 3-Oxopropanoate + CoA + NAD+ <=> Acetyl-CoA + CO2 + NADH + H+ (R00705, EC 1.2.1.18, 1.2.1.27). Catalysed by malonate-semialdehyde dehydrogenase (acetylating) / methylmalonate-semialdehyde dehydrogenase: 115878127. Alternatively: 3-Oxopropanoate + CoA + NADP+ <=> Acetyl-CoA + CO2 + NADPH + H+ (R00706, EC 1.2.1.18). Catalysed by malonate-semialdehyde dehydrogenase (acetylating) / methylmalonate-semialdehyde dehydrogenase: 115878127.

## Further reactions
* Propanoyl-CoA => (S)-Methylmalonyl-CoA. ATP + Propanoyl-CoA + HCO3- <=> ADP + Orthophosphate + (S)-Methylmalonyl-CoA (R01859, EC 6.4.1.3). Catalysed by propionyl-CoA carboxylase alpha subunit: 115887617; propionyl-CoA carboxylase beta subunit: 115891517.
* Propanoyl-CoA <=> Propionyladenylate. Propionyladenylate + CoA <=> AMP + Propanoyl-CoA (R00926, EC 6.2.1.1, 6.2.1.17). Catalysed by acetyl-CoA synthetase: AcCoAS (115889868); propionyl-CoA synthetase: 115882787.
* Propionyladenylate <=> Propanoate. ATP + Propanoate <=> Diphosphate + Propionyladenylate (R01354, EC 6.2.1.1, 6.2.1.17). Catalysed by acetyl-CoA synthetase: AcCoAS; propionyl-CoA synthetase: 115882787.
* Thiamin diphosphate + 2-Oxobutanoate => 2-(alpha-Hydroxypropyl)thiamine diphosphate. 2-Oxobutanoate + Thiamin diphosphate <=> 2-(alpha-Hydroxypropyl)thiamine diphosphate + CO2 (R10996, EC 1.2.4.4). Catalysed by 2-oxoisovalerate dehydrogenase E1 component subunit alpha: BckdhA (115878016); 2-oxoisovalerate dehydrogenase E1 component subunit beta: BckdhB (115875302), 115875594.
* 2-(alpha-Hydroxypropyl)thiamine diphosphate + Enzyme N6-(lipoyl)lysine <=> Enzyme N6-(S-propyldihydrolipoyl)lysine + Thiamin diphosphate (R10997, EC 1.2.4.4). Catalysed by 2-oxoisovalerate dehydrogenase E1 component subunit alpha: BckdhA; 2-oxoisovalerate dehydrogenase E1 component subunit beta: BckdhB, 115875594.
* Enzyme N6-(S-propyldihydrolipoyl)lysine => Enzyme N6-(dihydrolipoyl)lysine + Propanoyl-CoA. Propanoyl-CoA + Enzyme N6-(dihydrolipoyl)lysine <=> CoA + Enzyme N6-(S-propyldihydrolipoyl)lysine (R10998, EC 2.3.1.168). Catalysed by 2-oxoisovalerate dehydrogenase E2 component (dihydrolipoyl transacylase): Dbct (115876714).
* Enzyme N6-(dihydrolipoyl)lysine => Enzyme N6-(lipoyl)lysine. Enzyme N6-(dihydrolipoyl)lysine + NAD+ <=> Enzyme N6-(lipoyl)lysine + NADH + H+ (R07618, EC 1.8.1.4). Catalysed by dihydrolipoyl dehydrogenase: 115877763.
* beta-Alanine <=> 3-Oxopropanoate. beta-Alanine + 2-Oxoglutarate <=> 3-Oxopropanoate + L-Glutamate (R00908, EC 2.6.1.19). Catalysed by 4-aminobutyrate aminotransferase / (S)-3-amino-2-methylpropionate transaminase: 115880208, 115880231.
* Acetyl-CoA => Malonyl-CoA. ATP + Acetyl-CoA + HCO3- <=> ADP + Orthophosphate + Malonyl-CoA (R00742, EC 6.4.1.2). Catalysed by acetyl-CoA carboxylase / biotin carboxylase 1: 115890825.
* (S)-Methylmalonyl-CoA => Propanoyl-CoA. (S)-Methylmalonyl-CoA <=> Propanoyl-CoA + CO2 (R00923, EC 4.1.1.-). Catalysed by ethylmalonyl-CoA/methylmalonyl-CoA decarboxylase: 115880460.
* (S)-Methylmalonate semialdehyde => Propanoyl-CoA. (S)-Methylmalonate semialdehyde + CoA + NAD+ <=> Propanoyl-CoA + CO2 + NADH + H+ (R00935, EC 1.2.1.27). Catalysed by malonate-semialdehyde dehydrogenase (acetylating) / methylmalonate-semialdehyde dehydrogenase: 115878127.
* Succinate <=> Succinyl-CoA. GTP + Succinate + CoA <=> GDP + Orthophosphate + Succinyl-CoA (R00432, EC 6.2.1.4). Catalysed by succinyl-CoA synthetase alpha subunit: 115876190, Scsalpha1 (115882150); succinyl-CoA synthetase beta subunit: ScsbetaG (115876897), ScsbetaA (115880677).
* 2-Hydroxybutanoic acid <=> 2-Oxobutanoate. 2-Hydroxybutanoic acid + NAD+ <=> 2-Oxobutanoate + NADH + H+ (R01000, EC 1.1.1.27). Catalysed by L-lactate dehydrogenase: 115874230, 115874232.

This pathway is Propanoate metabolism - Sitophilus oryzae (rice weevil).
KEGG pathway soy00640
Class: Metabolism > Carbohydrate metabolism

## Modules complete in this genome
* Malonate semialdehyde pathway, propanoyl-CoA => acetyl-CoA (M00013)
